# Lipid metabolism > sphingolipid metabolism > ceramide biosynthesis > serine C-palmitoyltransferase activity > serine C-palmitoyltransferase complex > catalytic subunit LCB1

Organism: Zea mays
Source: MapMan bin assignment (MapMan store resource 537)

Genes assigned to this bin (4):
LOC100281549 LOC103633646 LOC103646898 LOC103655347

Identifier: 5.4.1.1.1.1
Parent bin: Lipid metabolism > sphingolipid metabolism > ceramide biosynthesis > serine C-palmitoyltransferase activity > serine C-palmitoyltransferase complex
